Organism: Microvirgula aerodenitrificans. Proteins placed by automatic annotation (unreviewed entries).

Sub-pathway: AMP from IMP
Step 1 of 2: adenylosuccinate synthase (EC 6.3.4.4). Genes: purA (DAI18_02305, A0A2S0P6P5)
  IMP + L-aspartate + GTP = N(6)-(1,2-dicarboxyethyl)-AMP + GDP + phosphate + 2 H(+) [RHEA:15753]
Step 2 of 2: adenylosuccinate lyase (EC 4.3.2.2). Genes: DAI18_02470 (A0A2S0P6Q7)
  N(6)-(1,2-dicarboxyethyl)-AMP = fumarate + AMP [RHEA:16853]
  (2S)-2-[5-amino-1-(5-phospho-beta-D-ribosyl)imidazole-4-carboxamido]succinate = 5-amino-1-(5-phospho-beta-D-ribosyl)imidazole-4-carboxamide + fumarate [RHEA:23920]

Pathway: AMP biosynthesis via de novo pathway (purine metabolism) in Microvirgula aerodenitrificans.
